EMBL GEMs Nocardiopsis kunsanensis DSM 44524: Cell Envelope Biosynthesis
Organism: Nocardiopsis kunsanensis DSM 44524
125 reactions and 47 genes.
The model file names no subsystems; reactions are grouped by the subsystem or pathway that their identifiers have in BiGG, VMH, KEGG or MetaCyc, so a group may be only a fragment of its pathway.

reaction | equation | compartment | EC | gene rule | PMID
3OAR40: 3-oxoacyl-[acyl-carrier-protein] reductase (n-C4:0) | Acetoacetyl-ACP + H+ + Nicotinamide adenine dinucleotide phosphate - reduced <=> (3R)-3-Hydroxyacyl-[acyl-carrier protein] + Nicotinamide adenine dinucleotide phosphate | cytosol | 1.1.1.100 | WP_017574327.1 or WP_017574702.1 or WP_017576330.1 or WP_017577795.1 | -
3HAD40: 3-hydroxyacyl-[acyl-carrier-protein] dehydratase (n-C4:0) | (3R)-3-Hydroxyacyl-[acyl-carrier protein] => But-2-enoyl-[acyl-carrier protein] + H2O | cytosol | 4.2.1.58 | - | -
EAR40x: Enoyl-[acyl-carrier-protein] reductase (NADH) (n-C4:0) | But-2-enoyl-[acyl-carrier protein] + H+ + Nicotinamide adenine dinucleotide - reduced => Butyryl-ACP (n-C4:0ACP) + Nicotinamide adenine dinucleotide | cytosol | 2.3.1.- | WP_017574592.1 or WP_017576083.1 | -
3OAS60: 3-oxoacyl-[acyl-carrier-protein] synthase (n-C6:0) | Butyryl-ACP (n-C4:0ACP) + H+ + Malonyl-[acyl-carrier protein] => 3-Oxohexanoyl-[acyl-carrier protein] + Acyl carrier protein + CO2 | cytosol | 2.3.1.86 | WP_017577815.1 | -
3OAR60: 3-oxoacyl-[acyl-carrier-protein] reductase (n-C6:0) | 3-Oxohexanoyl-[acyl-carrier protein] + H+ + Nicotinamide adenine dinucleotide phosphate - reduced <=> (R)-3-Hydroxyhexanoyl-[acyl-carrier protein] + Nicotinamide adenine dinucleotide phosphate | cytosol | 2.3.1.86 | WP_017574327.1 or WP_017574702.1 or WP_017576330.1 or WP_017577795.1 | -
3HAD60: 3-hydroxyacyl-[acyl-carrier-protein] dehydratase (n-C6:0) | (R)-3-Hydroxyhexanoyl-[acyl-carrier protein] => H2O + Trans-Hex-2-enoyl-[acyl-carrier protein] | cytosol | 4.2.1.59 | - | -
EAR60x: Enoyl-[acyl-carrier-protein] reductase (NADH) (n-C6:0) | H+ + Nicotinamide adenine dinucleotide - reduced + Trans-Hex-2-enoyl-[acyl-carrier protein] => Hexanoyl-ACP (n-C6:0ACP) + Nicotinamide adenine dinucleotide | cytosol | 2.3.1.- | WP_017574592.1 or WP_017576083.1 | -
3OAS80: 3-oxoacyl-[acyl-carrier-protein] synthase (n-C8:0) | H+ + Hexanoyl-ACP (n-C6:0ACP) + Malonyl-[acyl-carrier protein] => 3-Oxooctanoyl-[acyl-carrier protein] + Acyl carrier protein + CO2 | cytosol | 2.3.1.86 | WP_017577815.1 | -
3OAR80: 3-oxoacyl-[acyl-carrier-protein] reductase (n-C8:0) | 3-Oxooctanoyl-[acyl-carrier protein] + H+ + Nicotinamide adenine dinucleotide phosphate - reduced <=> (R)-3-Hydroxyoctanoyl-[acyl-carrier protein] + Nicotinamide adenine dinucleotide phosphate | cytosol | 2.3.1.86 | WP_017574327.1 or WP_017574702.1 or WP_017576330.1 or WP_017577795.1 | -
3HAD80: 3-hydroxyacyl-[acyl-carrier-protein] dehydratase (n-C8:0) | (R)-3-Hydroxyoctanoyl-[acyl-carrier protein] => H2O + Trans-Oct-2-enoyl-[acyl-carrier protein] | cytosol | 4.2.1.59 | - | -
EAR80x: Enoyl-[acyl-carrier-protein] reductase (NADH) (n-C8:0) | H+ + Nicotinamide adenine dinucleotide - reduced + Trans-Oct-2-enoyl-[acyl-carrier protein] => Nicotinamide adenine dinucleotide + Octanoyl-ACP (n-C8:0ACP) | cytosol | 2.3.1.- | WP_017574592.1 or WP_017576083.1 | -
3OAS100: 3-oxoacyl-[acyl-carrier-protein] synthase (n-C10:0) | H+ + Malonyl-[acyl-carrier protein] + Octanoyl-ACP (n-C8:0ACP) => 3-Oxodecanoyl-[acyl-carrier protein] + Acyl carrier protein + CO2 | cytosol | 2.3.1.86 | WP_017577815.1 | -
3OAR100: 3-oxoacyl-[acyl-carrier-protein] reductase (n-C10:0) | 3-Oxodecanoyl-[acyl-carrier protein] + H+ + Nicotinamide adenine dinucleotide phosphate - reduced <=> (R)-3-Hydroxydecanoyl-[acyl-carrier protein] + Nicotinamide adenine dinucleotide phosphate | cytosol | 2.3.1.86 | WP_017574327.1 or WP_017574702.1 or WP_017576330.1 or WP_017577795.1 | -
3HAD100: 3-hydroxyacyl-[acyl-carrier-protein] dehydratase (n-C10:0) | (R)-3-Hydroxydecanoyl-[acyl-carrier protein] => H2O + Trans-Dec-2-enoyl-[acyl-carrier protein] | cytosol | 4.2.1.59 | - | -
EAR100x: Enoyl-[acyl-carrier-protein] reductase (NADH) (n-C10:0) | H+ + Nicotinamide adenine dinucleotide - reduced + Trans-Dec-2-enoyl-[acyl-carrier protein] => Decanoyl-ACP (n-C10:0ACP) + Nicotinamide adenine dinucleotide | cytosol | 2.3.1.- | WP_017574592.1 or WP_017576083.1 | -
3OAS120: 3-oxoacyl-[acyl-carrier-protein] synthase (n-C12:0) | Decanoyl-ACP (n-C10:0ACP) + H+ + Malonyl-[acyl-carrier protein] => 3-Oxododecanoyl-[acyl-carrier protein] + Acyl carrier protein + CO2 | cytosol | 2.3.1.86 | WP_017577815.1 | -
3OAR120: 3-oxoacyl-[acyl-carrier-protein] reductase (n-C12:0) | 3-Oxododecanoyl-[acyl-carrier protein] + H+ + Nicotinamide adenine dinucleotide phosphate - reduced <=> (R)-3-Hydroxydodecanoyl-[acyl-carrier protein] + Nicotinamide adenine dinucleotide phosphate | cytosol | 2.3.1.86 | WP_017574327.1 or WP_017574702.1 or WP_017576330.1 or WP_017577795.1 | -
3HAD120: 3-hydroxyacyl-[acyl-carrier-protein] dehydratase (n-C12:0) | (R)-3-Hydroxydodecanoyl-[acyl-carrier protein] => H2O + Trans-Dodec-2-enoyl-[acyl-carrier protein] | cytosol | 4.2.1.59 | - | -
EAR120x: Enoyl-[acyl-carrier-protein] reductase (NADH) (n-C12:0) | H+ + Nicotinamide adenine dinucleotide - reduced + Trans-Dodec-2-enoyl-[acyl-carrier protein] => Dodecanoyl-ACP (n-C12:0ACP) + Nicotinamide adenine dinucleotide | cytosol | 2.3.1.- | WP_017574592.1 or WP_017576083.1 | -
3OAS140: 3-oxoacyl-[acyl-carrier-protein] synthase (n-C14:0) | Dodecanoyl-ACP (n-C12:0ACP) + H+ + Malonyl-[acyl-carrier protein] => 3-Oxotetradecanoyl-[acyl-carrier protein] + Acyl carrier protein + CO2 | cytosol | 2.3.1.86 | WP_017577815.1 | -
3OAR140: 3-oxoacyl-[acyl-carrier-protein] reductase (n-C14:0) | 3-Oxotetradecanoyl-[acyl-carrier protein] + H+ + Nicotinamide adenine dinucleotide phosphate - reduced <=> (R)-3-Hydroxytetradecanoyl-[acyl-carrier protein] + Nicotinamide adenine dinucleotide phosphate | cytosol | 2.3.1.86 | WP_017574327.1 or WP_017574702.1 or WP_017576330.1 or WP_017577795.1 | -
3HAD140: 3-hydroxyacyl-[acyl-carrier-protein] dehydratase (n-C14:0) | (R)-3-Hydroxytetradecanoyl-[acyl-carrier protein] => H2O + Trans-Tetradec-2-enoyl-[acyl-carrier protein] | cytosol | 4.2.1.59 | - | -
EAR140x: Enoyl-[acyl-carrier-protein] reductase (NADH) (n-C14:0) | H+ + Nicotinamide adenine dinucleotide - reduced + Trans-Tetradec-2-enoyl-[acyl-carrier protein] => Myristoyl-ACP (n-C14:0ACP) + Nicotinamide adenine dinucleotide | cytosol | 2.3.1.- | WP_017574592.1 or WP_017576083.1 | -
3OAS160: 3-oxoacyl-[acyl-carrier-protein] synthase (n-C16:0) | H+ + Malonyl-[acyl-carrier protein] + Myristoyl-ACP (n-C14:0ACP) => 3-Oxohexadecanoyl-[acyl-carrier protein] + Acyl carrier protein + CO2 | cytosol | 2.3.1.86 | WP_017577815.1 | -
3OAR160: 3-oxoacyl-[acyl-carrier-protein] reductase (n-C16:0) | 3-Oxohexadecanoyl-[acyl-carrier protein] + H+ + Nicotinamide adenine dinucleotide phosphate - reduced <=> R-3-hydroxypalmitoyl-[acyl-carrier protein] + Nicotinamide adenine dinucleotide phosphate | cytosol | 2.3.1.86 | WP_017574327.1 or WP_017574702.1 or WP_017576330.1 or WP_017577795.1 | -
3HAD160: 3-hydroxyacyl-[acyl-carrier-protein] dehydratase (n-C16:0) | R-3-hydroxypalmitoyl-[acyl-carrier protein] => H2O + Trans-Hexadec-2-enoyl-[acyl-carrier protein] | cytosol | 4.2.1.59 | - | -
EAR160x: Enoyl-[acyl-carrier-protein] reductase (NADH) (n-C16:0) | H+ + Nicotinamide adenine dinucleotide - reduced + Trans-Hexadec-2-enoyl-[acyl-carrier protein] => Nicotinamide adenine dinucleotide + Palmitoyl-ACP (n-C16:0ACP) | cytosol | 1.3.1.9 | WP_017574592.1 or WP_017576083.1 | -
3OAS180: 3-oxoacyl-[acyl-carrier-protein] synthase (n-C18:0) | H+ + Malonyl-[acyl-carrier protein] + Palmitoyl-ACP (n-C16:0ACP) => 3-Oxooctadecanoyl-[acyl-carrier protein] + Acyl carrier protein + CO2 | cytosol | 2.3.1.41 | WP_017577815.1 | -
3OAR180: 3-oxoacyl-[acyl-carrier-protein] reductase (n-C18:0) | 3-Oxooctadecanoyl-[acyl-carrier protein] + H+ + Nicotinamide adenine dinucleotide phosphate - reduced <=> (R)-3-Hydroxyoctadecanoyl-[acyl-carrier protein] + Nicotinamide adenine dinucleotide phosphate | cytosol | 1.1.1.100 | WP_017574327.1 or WP_017574702.1 or WP_017576330.1 or WP_017577795.1 | -
3HAD180: 3-hydroxyacyl-[acyl-carrier-protein] dehydratase (n-C18:0) | (R)-3-Hydroxyoctadecanoyl-[acyl-carrier protein] => H2O + Trans-octadec-2-enoyl-[acyl-carrier protein] | cytosol | 4.2.1.61 | - | -
EAR180x: Enoyl-[acyl-carrier-protein] reductase (NADH) (n-C18:0) | H+ + Nicotinamide adenine dinucleotide - reduced + Trans-octadec-2-enoyl-[acyl-carrier protein] => Nicotinamide adenine dinucleotide + Octadecanoyl-ACP (n-C18:0ACP) | cytosol | 1.3.1.9 | WP_017574592.1 or WP_017576083.1 | -
EAR180y: Enoyl-[acyl-carrier-protein] reductase (NADPH) (n-C18:0) | H+ + Nicotinamide adenine dinucleotide phosphate - reduced + Trans-octadec-2-enoyl-[acyl-carrier protein] => Nicotinamide adenine dinucleotide phosphate + Octadecanoyl-ACP (n-C18:0ACP) | cytosol | 1.3.1.10 | WP_017576083.1 | -
AACPS1: Acyl-[acyl-carrier-protein] synthetase (n-C14:0) | Acyl carrier protein + ATP + Tetradecanoate (n-C14:0) => AMP + Myristoyl-ACP (n-C14:0ACP) + Diphosphate | cytosol | 6.2.1.20 | WP_026115953.1 or WP_051049383.1 | -
AACPS2: Acyl-[acyl-carrier-protein] synthetase  (n-C14:1) | Acyl carrier protein + ATP + Tetradecenoate (n-C14:1) => AMP + Diphosphate + Cis-tetradec-7-enoyl-[acyl-carrier protein] (n-C14:1) | cytosol | 6.2.1.20 | WP_026115953.1 or WP_051049383.1 | -
3OAS161: 3-oxoacyl-[acyl-carrier-protein] synthase (n-C16:1) | H+ + Malonyl-[acyl-carrier protein] + Cis-tetradec-7-enoyl-[acyl-carrier protein] (n-C14:1) => 3-oxo-cis-palm-9-eoyl-[acyl-carrier protein] + Acyl carrier protein + CO2 | cytosol | 2.3.1.41 | WP_017577815.1 | -
3OAR161: 3-oxoacyl-[acyl-carrier-protein] reductase (n-C16:1) | 3-oxo-cis-palm-9-eoyl-[acyl-carrier protein] + H+ + Nicotinamide adenine dinucleotide phosphate - reduced => (R)-3-hydroxy-cis-palm-9-eoyl-[acyl-carrier protein] + Nicotinamide adenine dinucleotide phosphate | cytosol | 1.1.1.100 | WP_017574327.1 or WP_017574702.1 or WP_017576330.1 or WP_017577795.1 | -
3HAD161: 3-hydroxyacyl-[acyl-carrier-protein] dehydratase (n-C16:1) | (R)-3-hydroxy-cis-palm-9-eoyl-[acyl-carrier protein] => H2O + Trans-3-cis-9-palmitoleoyl-[acyl-carrier protein] | cytosol | 4.2.1.61 | - | -
EAR161x: Enoyl-[acyl-carrier-protein] reductase (NADH) (n-C16:1) | H+ + Nicotinamide adenine dinucleotide - reduced + Trans-3-cis-9-palmitoleoyl-[acyl-carrier protein] => Cis-hexadec-9-enoyl-[acyl-carrier protein] (n-C16:1) + Nicotinamide adenine dinucleotide | cytosol | 1.3.1.9 | WP_017574592.1 or WP_017576083.1 | -
3OAS181: 3-oxoacyl-[acyl-carrier-protein] synthase (n-C18:1) | H+ + Cis-hexadec-9-enoyl-[acyl-carrier protein] (n-C16:1) + Malonyl-[acyl-carrier protein] => 3-oxo-cis-vacc-11-enoyl-[acyl-carrier protein] + Acyl carrier protein + CO2 | cytosol | 2.3.1.179 | WP_017577815.1 | -
3OAR181: 3-oxoacyl-[acyl-carrier-protein] reductase (n-C18:1) | 3-oxo-cis-vacc-11-enoyl-[acyl-carrier protein] + H+ + Nicotinamide adenine dinucleotide phosphate - reduced => (R)-3-hydroxy-cis-vacc-11-enoyl-[acyl-carrier protein] + Nicotinamide adenine dinucleotide phosphate | cytosol | 1.1.1.100 | WP_017574327.1 or WP_017574702.1 or WP_017576330.1 or WP_017577795.1 | -
3HAD181: 3-hydroxyacyl-[acyl-carrier-protein] dehydratase (n-C18:1) | (R)-3-hydroxy-cis-vacc-11-enoyl-[acyl-carrier protein] => H2O + Trans-3-cis-11-vacceoyl-[acyl-carrier protein] | cytosol | 4.2.1.61 | - | -
EAR181x: Enoyl-[acyl-carrier-protein] reductase (NADH) (n-C18:1) | H+ + Nicotinamide adenine dinucleotide - reduced + Trans-3-cis-11-vacceoyl-[acyl-carrier protein] => Nicotinamide adenine dinucleotide + Cis-octadec-11-enoyl-[acyl-carrier protein] (n-C18:1) | cytosol | 1.3.1.9 | WP_017574592.1 or WP_017576083.1 | -
EAR181y: Enoyl-[acyl-carrier-protein] reductase (NADPH) (n-C18:1) | H+ + Nicotinamide adenine dinucleotide phosphate - reduced + Trans-3-cis-11-vacceoyl-[acyl-carrier protein] => Nicotinamide adenine dinucleotide phosphate + Cis-octadec-11-enoyl-[acyl-carrier protein] (n-C18:1) | cytosol | 1.3.1.10 | WP_017576083.1 | -
AACPS3: Acyl-[acyl-carrier-protein] synthetase  (n-C16:0) | Acyl carrier protein + ATP + Hexadecanoate (n-C16:0) => AMP + Palmitoyl-ACP (n-C16:0ACP) + Diphosphate | cytosol | 6.2.1.20 | WP_026115953.1 or WP_051049383.1 | -
AACPS4: Acyl-[acyl-carrier-protein] synthetase  (n-C16:1) | Acyl carrier protein + ATP + Hexadecenoate (n-C16:1) => AMP + Cis-hexadec-9-enoyl-[acyl-carrier protein] (n-C16:1) + Diphosphate | cytosol | - | WP_026115953.1 or WP_051049383.1 | -
AACPS5: Acyl-[acyl-carrier-protein] synthetase  (n-C18:1) | Acyl carrier protein + ATP + Octadecenoate (n-C18:1) => AMP + Cis-octadec-11-enoyl-[acyl-carrier protein] (n-C18:1) + Diphosphate | cytosol | - | WP_026115953.1 or WP_051049383.1 | -
AACPS6: Acyl-[acyl-carrier-protein] synthetase  (n-C18:0) | Acyl carrier protein + ATP + Octadecanoate (n-C18:0) => AMP + Octadecanoyl-ACP (n-C18:0ACP) + Diphosphate | cytosol | 6.2.1.20 | WP_026115953.1 or WP_051049383.1 | -
AACPS7: Acyl-[acyl-carrier-protein] synthetase  (n-C12:0) | Acyl carrier protein + ATP + Dodecanoate (n-C12:0) => AMP + Dodecanoyl-ACP (n-C12:0ACP) + Diphosphate | cytosol | 6.2.1. | WP_026115953.1 or WP_051049383.1 | -
AACPS8: Acyl-[acyl-carrier-protein] synthetase  (n-C10:0) | Acyl carrier protein + ATP + Decanoate (n-C10:0) => AMP + Decanoyl-ACP (n-C10:0ACP) + Diphosphate | cytosol | 6.2.1.20 | WP_026115953.1 or WP_051049383.1 | -
AACPS9: Acyl-[acyl-carrier-protein] synthetase  (n-C8:0) | Acyl carrier protein + ATP + Octanoate (n-C8:0) => AMP + Octanoyl-ACP (n-C8:0ACP) + Diphosphate | cytosol | 6.2.1. | WP_026115953.1 or WP_051049383.1 | -
EAR161y: Enoyl-[acyl-carrier-protein] reductase (NADPH) (n-C16:1) | H+ + Nicotinamide adenine dinucleotide phosphate - reduced + Trans-3-cis-9-palmitoleoyl-[acyl-carrier protein] => Cis-hexadec-9-enoyl-[acyl-carrier protein] (n-C16:1) + Nicotinamide adenine dinucleotide phosphate | cytosol | 1.3.1.10 | WP_017576083.1 | -
EAR160y: Enoyl-[acyl-carrier-protein] reductase (NADPH) (n-C16:0) | H+ + Nicotinamide adenine dinucleotide phosphate - reduced + Trans-Hexadec-2-enoyl-[acyl-carrier protein] => Nicotinamide adenine dinucleotide phosphate + Palmitoyl-ACP (n-C16:0ACP) | cytosol | 1.3.1.10 | WP_017576083.1 | -
EAR140y: Enoyl-[acyl-carrier-protein] reductase (NADPH) (n-C14:0) | H+ + Nicotinamide adenine dinucleotide phosphate - reduced + Trans-Tetradec-2-enoyl-[acyl-carrier protein] => Myristoyl-ACP (n-C14:0ACP) + Nicotinamide adenine dinucleotide phosphate | cytosol | 2.3.1.86 | WP_017576083.1 | -
EAR120y: Enoyl-[acyl-carrier-protein] reductase (NADPH) (n-C12:0) | H+ + Nicotinamide adenine dinucleotide phosphate - reduced + Trans-Dodec-2-enoyl-[acyl-carrier protein] => Dodecanoyl-ACP (n-C12:0ACP) + Nicotinamide adenine dinucleotide phosphate | cytosol | 2.3.1.86 | WP_017576083.1 | -
EAR100y: Enoyl-[acyl-carrier-protein] reductase (NADPH) (n-C10:0) | H+ + Nicotinamide adenine dinucleotide phosphate - reduced + Trans-Dec-2-enoyl-[acyl-carrier protein] => Decanoyl-ACP (n-C10:0ACP) + Nicotinamide adenine dinucleotide phosphate | cytosol | 2.3.1.86 | WP_017576083.1 | -
T2DECAI: Trans-2-decenoyl-ACP isomerase | Trans-Dec-2-enoyl-[acyl-carrier protein] <=> Cis-dec-3-enoyl-[acyl-carrier protein] (n-C10:1) | cytosol | - | - | -
3OAS121: 3-oxoacyl-[acyl-carrier-protein] synthase (n-C12:1) | Cis-dec-3-enoyl-[acyl-carrier protein] (n-C10:1) + H+ + Malonyl-[acyl-carrier protein] => 3-oxo-cis-dodec-5-enoyl-[acyl-carrier protein] + Acyl carrier protein + CO2 | cytosol | 2.3.1.41 | WP_017577815.1 | -
3OAR121: 3-oxoacyl-[acyl-carrier-protein] reductase (n-C12:1) | 3-oxo-cis-dodec-5-enoyl-[acyl-carrier protein] + H+ + Nicotinamide adenine dinucleotide phosphate - reduced => (R)-3-hydroxy-cis-dodec-5-enoyl-[acyl-carrier protein] + Nicotinamide adenine dinucleotide phosphate | cytosol | 1.1.1.100 | WP_017574327.1 or WP_017574702.1 or WP_017576330.1 or WP_017577795.1 | -
3HAD121: 3-hydroxyacyl-[acyl-carrier-protein] dehydratase (n-C12:1) | (R)-3-hydroxy-cis-dodec-5-enoyl-[acyl-carrier protein] => H2O + Trans-3-cis-5-dodecenoyl-[acyl-carrier protein] | cytosol | 4.2.1.61 | - | -
EAR121x: Enoyl-[acyl-carrier-protein] reductase (NADH) (n-C12:1) | H+ + Nicotinamide adenine dinucleotide - reduced + Trans-3-cis-5-dodecenoyl-[acyl-carrier protein] => Cis-dodec-5-enoyl-[acyl-carrier protein] (n-C12:1) + Nicotinamide adenine dinucleotide | cytosol | 1.3.1.9 | WP_017574592.1 or WP_017576083.1 | -
3OAS141: 3-oxoacyl-[acyl-carrier-protein] synthase (n-C14:1) | Cis-dodec-5-enoyl-[acyl-carrier protein] (n-C12:1) + H+ + Malonyl-[acyl-carrier protein] => 3-oxo-cis-myristol-7-eoyl-[acyl-carrier protein] + Acyl carrier protein + CO2 | cytosol | 2.3.1.41 | WP_017577815.1 | -
3OAR141: 3-oxoacyl-[acyl-carrier-protein] reductase (n-C14:1) | 3-oxo-cis-myristol-7-eoyl-[acyl-carrier protein] + H+ + Nicotinamide adenine dinucleotide phosphate - reduced => (R)-3-hydroxy-cis-myristol-7-eoyl-[acyl-carrier protein] + Nicotinamide adenine dinucleotide phosphate | cytosol | 1.1.1.100 | WP_017574327.1 or WP_017574702.1 or WP_017576330.1 or WP_017577795.1 | -
3HAD141: 3-hydroxyacyl-[acyl-carrier-protein] dehydratase (n-C14:1) | (R)-3-hydroxy-cis-myristol-7-eoyl-[acyl-carrier protein] => H2O + Trans-3-cis-7-myristoleoyl-[acyl-carrier protein] | cytosol | 4.2.1.61 | - | -
EAR141x: Enoyl-[acyl-carrier-protein] reductase (NADH) (n-C14:1) | H+ + Nicotinamide adenine dinucleotide - reduced + Trans-3-cis-7-myristoleoyl-[acyl-carrier protein] => Nicotinamide adenine dinucleotide + Cis-tetradec-7-enoyl-[acyl-carrier protein] (n-C14:1) | cytosol | 1.3.1.9 | WP_017574592.1 or WP_017576083.1 | -
EAR141y: Enoyl-[acyl-carrier-protein] reductase (NADPH) (n-C14:1) | H+ + Nicotinamide adenine dinucleotide phosphate - reduced + Trans-3-cis-7-myristoleoyl-[acyl-carrier protein] => Nicotinamide adenine dinucleotide phosphate + Cis-tetradec-7-enoyl-[acyl-carrier protein] (n-C14:1) | cytosol | 1.3.1.10 | WP_017576083.1 | -
EAR121y: Enoyl-[acyl-carrier-protein] reductase (NADPH) (n-C12:1) | H+ + Nicotinamide adenine dinucleotide phosphate - reduced + Trans-3-cis-5-dodecenoyl-[acyl-carrier protein] => Cis-dodec-5-enoyl-[acyl-carrier protein] (n-C12:1) + Nicotinamide adenine dinucleotide phosphate | cytosol | 1.3.1.10 | WP_017576083.1 | -
EAR80y: Enoyl-[acyl-carrier-protein] reductase (NADPH) (n-C8:0) | H+ + Nicotinamide adenine dinucleotide phosphate - reduced + Trans-Oct-2-enoyl-[acyl-carrier protein] => Nicotinamide adenine dinucleotide phosphate + Octanoyl-ACP (n-C8:0ACP) | cytosol | 2.3.1.86 | WP_017576083.1 | -
EAR60y: Enoyl-[acyl-carrier-protein] reductase (NADPH) (n-C6:0) | H+ + Nicotinamide adenine dinucleotide phosphate - reduced + Trans-Hex-2-enoyl-[acyl-carrier protein] => Hexanoyl-ACP (n-C6:0ACP) + Nicotinamide adenine dinucleotide phosphate | cytosol | 2.3.1.86 | WP_017576083.1 | -
EAR40y: Enoyl-[acyl-carrier-protein] reductase (NADPH) (n-C4:0) | But-2-enoyl-[acyl-carrier protein] + H+ + Nicotinamide adenine dinucleotide phosphate - reduced => Butyryl-ACP (n-C4:0ACP) + Nicotinamide adenine dinucleotide phosphate | cytosol | 2.3.1.86 | WP_017576083.1 | -
ALAALAr: D-alanine-D-alanine ligase (reversible) | 2 D-Alanine + ATP <=> ADP + D-Alanyl-D-alanine + H+ + Phosphate | cytosol | 6.3.2.4 | WP_017576249.1 or WP_026115681.1 | -
UGMDDS: UDP-N-acetylmuramoyl-L-alanyl-D-glutamyl-meso-2,6-diaminopimeloyl-D-alanyl-D-alanine synthetase | D-Alanyl-D-alanine + ATP + UDP-N-acetylmuramoyl-L-alanyl-D-gamma-glutamyl-meso-2,6-diaminopimelate => ADP + H+ + Phosphate + UDP-N-acetylmuramoyl-L-alanyl-D-glutamyl-meso-2,6-diaminopimeloyl-D-alanyl-D-alanine | cytosol | 6.3.2.10 | WP_017575446.1 | -
PAPPT3: Phospho-N-acetylmuramoyl-pentapeptide-transferase (meso-2,6-diaminopimelate) | Undecaprenyl phosphate + UDP-N-acetylmuramoyl-L-alanyl-D-glutamyl-meso-2,6-diaminopimeloyl-D-alanyl-D-alanine => Undecaprenyl-diphospho-N-acetylmuramoyl-L-alanyl-D-glutamyl-meso-2,6-diaminopimeloyl-D-alanyl-D-alanine + UMP | cytosol | 2.7.8.13 | WP_017575447.1 | -
UAGPT3: UDP-N-acetylglucosamine-N-acetylmuramyl-(pentapeptide)pyrophosphoryl-undecaprenol N-acetylglucosamine transferase | UDP-N-acetyl-D-glucosamine + Undecaprenyl-diphospho-N-acetylmuramoyl-L-alanyl-D-glutamyl-meso-2,6-diaminopimeloyl-D-alanyl-D-alanine => H+ + Undecaprenyl-diphospho-N-acetylmuramoyl-(N-acetylglucosamine)-L-ala-D-glu-meso-2,6-diaminopimeloyl-D-ala-D-ala + UDP | cytosol | 2.4.1.227 | WP_017575450.1 or WP_017577442.1 | -
FACOAL100t2pp: Fatty-acid-CoA ligase (decanoate transport via vectoral Co-A coupling) | ATP [cytosol] + Coenzyme A [cytosol] + Decanoate (n-C10:0) [periplasm] + H+ [periplasm] => AMP [cytosol] + Decanoyl-CoA (n-C10:0CoA) [cytosol] + H+ [cytosol] + Diphosphate [cytosol] | several | - | WP_017574507.1 or WP_017575696.1 or WP_017576348.1 or WP_017578159.1 or WP_017578465.1 or WP_083904657.1 | -
FACOAE100: Fatty-acid-CoA thioesterase (decanoate) | Decanoyl-CoA (n-C10:0CoA) + H2O => Coenzyme A + Decanoate (n-C10:0) + H+ | cytosol | 3.1.2.2 | WP_017574118.1 | -
FACOAL120t2pp: Fatty-acid-CoA ligase (dodecanoate transport via vectoral Co-A coupling) | ATP [cytosol] + Coenzyme A [cytosol] + Dodecanoate (n-C12:0) [periplasm] + H+ [periplasm] => AMP [cytosol] + Dodecanoyl-CoA (n-C12:0CoA) [cytosol] + H+ [cytosol] + Diphosphate [cytosol] | several | - | WP_017574507.1 or WP_017575696.1 or WP_017576348.1 or WP_017578159.1 or WP_017578465.1 or WP_083904657.1 | -
FACOAE120: Fatty-acid-CoA thioesterase (dodecanoate) | Dodecanoyl-CoA (n-C12:0CoA) + H2O => Coenzyme A + Dodecanoate (n-C12:0) + H+ | cytosol | 3.1.2.2 | WP_017574118.1 | -
FACOAL140t2pp: Fatty-acid-CoA ligase (tetradecanoate transport via vectoral Co-A coupling) | ATP [cytosol] + Coenzyme A [cytosol] + H+ [periplasm] + Tetradecanoate (n-C14:0) [periplasm] => AMP [cytosol] + H+ [cytosol] + Diphosphate [cytosol] + Tetradecanoyl-CoA (n-C14:0CoA) [cytosol] | several | - | WP_017574507.1 or WP_017575696.1 or WP_017576348.1 or WP_017578159.1 or WP_017578465.1 or WP_083904657.1 | -
FACOAE140: Fatty-acid-CoA thioesterase (tetradecanoate) | H2O + Tetradecanoyl-CoA (n-C14:0CoA) => Coenzyme A + H+ + Tetradecanoate (n-C14:0) | cytosol | 3.1.2.2 | WP_017574118.1 | -
FACOAL141t2pp: Fatty-acid-CoA ligase (tetradecenoate transport via vectoral Co-A coupling) | ATP [cytosol] + Coenzyme A [cytosol] + H+ [periplasm] + Tetradecenoate (n-C14:1) [periplasm] => AMP [cytosol] + H+ [cytosol] + Diphosphate [cytosol] + Tetradecenoyl-CoA (n-C14:1CoA) [cytosol] | several | - | WP_017574507.1 or WP_017576348.1 or WP_017578159.1 or WP_017578465.1 | -
FACOAE141: Fatty-acid-CoA thioesterase (tetradecenoate) | H2O + Tetradecenoyl-CoA (n-C14:1CoA) => Coenzyme A + H+ + Tetradecenoate (n-C14:1) | cytosol | - | WP_017574118.1 | -
FACOAL160t2pp: Fatty-acid-CoA ligase (hexadecanoate transport via vectoral Co-A coupling) | ATP [cytosol] + Coenzyme A [cytosol] + H+ [periplasm] + Hexadecanoate (n-C16:0) [periplasm] => AMP [cytosol] + H+ [cytosol] + Palmitoyl-CoA (n-C16:0CoA) [cytosol] + Diphosphate [cytosol] | several | - | WP_017574507.1 or WP_017575696.1 or WP_017576348.1 or WP_017578159.1 or WP_017578465.1 or WP_083904657.1 | -
FACOAE160: Fatty-acid-CoA thioesterase (hexadecanoate) | H2O + Palmitoyl-CoA (n-C16:0CoA) => Coenzyme A + H+ + Hexadecanoate (n-C16:0) | cytosol | 3.1.2.22 | WP_017574118.1 | -
FACOAL161t2pp: Fatty-acid-CoA ligase (hexadecenoate transport via vectoral Co-A coupling) | ATP [cytosol] + Coenzyme A [cytosol] + H+ [periplasm] + Hexadecenoate (n-C16:1) [periplasm] => AMP [cytosol] + H+ [cytosol] + Hexadecenoyl-CoA (n-C16:1CoA) [cytosol] + Diphosphate [cytosol] | several | - | WP_017574507.1 or WP_017576348.1 or WP_017578159.1 or WP_017578465.1 | -
FACOAE161: Fatty-acid-CoA thioesterase (hexadecenoate) | H2O + Hexadecenoyl-CoA (n-C16:1CoA) => Coenzyme A + H+ + Hexadecenoate (n-C16:1) | cytosol | - | WP_017574118.1 | -
FACOAL180t2pp: Fatty-acid-CoA ligase (octadecanoate transport via vectoral Co-A coupling) | ATP [cytosol] + Coenzyme A [cytosol] + H+ [periplasm] + Octadecanoate (n-C18:0) [periplasm] => AMP [cytosol] + H+ [cytosol] + Diphosphate [cytosol] + Stearoyl-CoA (n-C18:0CoA) [cytosol] | several | - | WP_017574507.1 or WP_017576348.1 or WP_017578159.1 or WP_017578465.1 | -
FACOAE180: Fatty-acid-CoA thioesterase (octadecanoate) | H2O + Stearoyl-CoA (n-C18:0CoA) => Coenzyme A + H+ + Octadecanoate (n-C18:0) | cytosol | 3.1.2.2 | WP_017574118.1 | -
FACOAL181t2pp: Fatty-acid-CoA ligase (octadecenoate transport via vectoral Co-A coupling) | ATP [cytosol] + Coenzyme A [cytosol] + H+ [periplasm] + Octadecenoate (n-C18:1) [periplasm] => AMP [cytosol] + H+ [cytosol] + Octadecenoyl-CoA (n-C18:1CoA) [cytosol] + Diphosphate [cytosol] | several | - | WP_017574507.1 or WP_017576348.1 or WP_017578159.1 or WP_017578465.1 | -
FACOAE181: Fatty-acid-CoA thioesterase (octadecenoate) | H2O + Octadecenoyl-CoA (n-C18:1CoA) => Coenzyme A + H+ + Octadecenoate (n-C18:1) | cytosol | - | WP_017574118.1 | -
FACOAL60t2pp: Fatty-acid-CoA ligase (hexanoate transport via vectoral Co-A coupling) | ATP [cytosol] + Coenzyme A [cytosol] + H+ [periplasm] + Hexanoate (n-C6:0) [periplasm] => AMP [cytosol] + H+ [cytosol] + Hexanoyl-CoA (n-C6:0CoA) [cytosol] + Diphosphate [cytosol] | several | - | WP_017574507.1 or WP_017575696.1 or WP_017576348.1 or WP_017578159.1 or WP_017578465.1 or WP_083904657.1 | -
FACOAE60: Fatty-acid-CoA thioesterase (hexanoate) | H2O + Hexanoyl-CoA (n-C6:0CoA) => Coenzyme A + H+ + Hexanoate (n-C6:0) | cytosol | - | WP_017574118.1 | -
FACOAL80t2pp: Fatty-acid-CoA ligase (octanoate transport via vectoral Co-A coupling) | ATP [cytosol] + Coenzyme A [cytosol] + H+ [periplasm] + Octanoate (n-C8:0) [periplasm] => AMP [cytosol] + H+ [cytosol] + Octanoyl-CoA (n-C8:0CoA) [cytosol] + Diphosphate [cytosol] | several | - | WP_017574507.1 or WP_017575696.1 or WP_017576348.1 or WP_017578159.1 or WP_017578465.1 or WP_083904657.1 | -
FACOAE80: Fatty-acid-CoA thioesterase (octanoate) | H2O + Octanoyl-CoA (n-C8:0CoA) => Coenzyme A + H+ + Octanoate (n-C8:0) | cytosol | - | WP_017574118.1 | -
G1PACT: Glucosamine-1-phosphate N-acetyltransferase | Acetyl-CoA + D-Glucosamine 1-phosphate => N-Acetyl-D-glucosamine 1-phosphate + Coenzyme A + H+ | cytosol | 2.3.1.157 | WP_017574247.1 or WP_017574336.1 | -
UAGDP: UDP-N-acetylglucosamine diphosphorylase | N-Acetyl-D-glucosamine 1-phosphate + H+ + UTP => Diphosphate + UDP-N-acetyl-D-glucosamine | cytosol | 2.7.7.23 | WP_017574247.1 or WP_017574336.1 | -
UAGCVT: UDP-N-acetylglucosamine 1-carboxyvinyltransferase | Phosphoenolpyruvate + UDP-N-acetyl-D-glucosamine => Phosphate + UDP-N-acetyl-3-O-(1-carboxyvinyl)-D-glucosamine | cytosol | 2.5.1.7 | WP_017577276.1 | -
UAPGR: UDP-N-acetylenolpyruvoylglucosamine reductase | H+ + Nicotinamide adenine dinucleotide phosphate - reduced + UDP-N-acetyl-3-O-(1-carboxyvinyl)-D-glucosamine => Nicotinamide adenine dinucleotide phosphate + UDP-N-acetylmuramate | cytosol | 1.3.1.98 | WP_017575935.1 | -
UAMAS: UDP-N-acetylmuramoyl-L-alanine synthetase | L-Alanine + ATP + UDP-N-acetylmuramate => ADP + H+ + Phosphate + UDP-N-acetylmuramoyl-L-alanine | cytosol | 6.3.2.8 | WP_017575451.1 | -
UAMAGS: UDP-N-acetylmuramoyl-L-alanyl-D-glutamate synthetase | ATP + D-Glutamate + UDP-N-acetylmuramoyl-L-alanine => ADP + H+ + Phosphate + UDP-N-acetylmuramoyl-L-alanyl-D-glutamate | cytosol | 6.3.2.9 | WP_017575448.1 | -
UAAGDS: UDP-N-acetylmuramoyl-L-alanyl-D-glutamyl-meso-2,6-diaminopimelate synthetase | Meso-2,6-Diaminoheptanedioate + ATP + UDP-N-acetylmuramoyl-L-alanyl-D-glutamate => ADP + H+ + Phosphate + UDP-N-acetylmuramoyl-L-alanyl-D-gamma-glutamyl-meso-2,6-diaminopimelate | cytosol | 6.3.2.13 | WP_017575445.1 or WP_017578256.1 | -
G1PCTYT: Alpha-D-glucose cytidylyltransferase | CTP + D-Glucose 1-phosphate + H+ <=> Diphosphate + CDP-glucose | cytosol | 2.7.7.33 | - | -
CDPGLC46DH: CDP glucose 4 6 dehydratase | CDP-glucose => H2O + CDP-4-dehydro-6-deoxy-D-glucose | cytosol | 4.2.1.45 | - | -
CDP4D6DGLCRx: CDP 4 dehydro 6 deoxyglucose reductase | H+ + Nicotinamide adenine dinucleotide - reduced + CDP-4-dehydro-6-deoxy-D-glucose => H2O + Nicotinamide adenine dinucleotide + CDP-4-dehydro-3-6-dideoxy-D-glucose | cytosol | - | - | -
CDPABEQS: CDP abequose synthase | H+ + Nicotinamide adenine dinucleotide - reduced + CDP-4-dehydro-3-6-dideoxy-D-glucose => Nicotinamide adenine dinucleotide + CDP-abequose | cytosol | - | - | -
UDCPAT: Abequosyl transferase | CDP-abequose + Undecaprenyl diphosphate galactose-rhamnose-mannose => CDP + H+ + Undecaprenyl diphosphate galactose-rhamnose-mannose-abequose | cytosol | - | - | -
OACT: O-antigen Acetyl-Transferase | Acetyl-CoA + Undecaprenyl diphosphate galactose-rhamnose-mannose-abequose => Coenzyme A + Undecaprenyl diphosphate galactose-rhamnose-mannose-abequose-acetyl | cytosol | - | - | -
G1PTT: Glucose-1-phosphate thymidylyltransferase | DTTP + D-Glucose 1-phosphate + H+ => DTDPglucose + Diphosphate | cytosol | 2.7.7.24 | WP_017574161.1 | -
TDPGDH: DTDPglucose 4,6-dehydratase | DTDPglucose => DTDP-4-dehydro-6-deoxy-D-glucose + H2O | cytosol | 4.2.1.46 | WP_017574160.1 or WP_017575218.1 or WP_040698712.1 | -
TDPDRE: DTDP-4-dehydrorhamnose 3,5-epimerase | DTDP-4-dehydro-6-deoxy-D-glucose => DTDP-4-dehydro-6-deoxy-L-mannose | cytosol | 5.1.3.13 | WP_017575220.1 | -
TDPDRR: DTDP-4-dehydrorhamnose reductase | DTDP-4-dehydro-6-deoxy-L-mannose + H+ + Nicotinamide adenine dinucleotide phosphate - reduced => DTDP-L-rhamnose + Nicotinamide adenine dinucleotide phosphate | cytosol | 1.1.1.133 | WP_017575221.1 | -
UDCPRT: Rhamnosyl transferase | DTDP-L-rhamnose + Undecaprenyl diphosphate galactose => DTDP + H+ + Undecaprenyl diphosphate galactose-rhamnose | cytosol | - | - | -
UDCPMT: Mannosyl transferase | GDP-D-mannose + Undecaprenyl diphosphate galactose-rhamnose => GDP + H+ + Undecaprenyl diphosphate galactose-rhamnose-mannose | cytosol | - | - | -
GALUi: UTP-glucose-1-phosphate uridylyltransferase (irreversible) | D-Glucose 1-phosphate + H+ + UTP => Diphosphate + UDPglucose | cytosol | 2.7.7.9 | WP_017574374.1 or WP_017575219.1 | -
UDPGD: UDPglucose 6-dehydrogenase | H2O + 2 Nicotinamide adenine dinucleotide + UDPglucose => 3 H+ + 2 Nicotinamide adenine dinucleotide - reduced + UDP-D-glucuronate | cytosol | 1.1.1.22 | WP_017574151.1 or WP_017574168.1 | -
GF6PTA: Glutamine-fructose-6-phosphate transaminase | D-Fructose 6-phosphate + L-Glutamine => D-Glucosamine 6-phosphate + L-Glutamate | cytosol | 2.6.1.16 | WP_026115601.1 or WP_083904484.1 | -
PGAMT: Phosphoglucosamine mutase | D-Glucosamine 1-phosphate <=> D-Glucosamine 6-phosphate | cytosol | 5.4.2.10 | - | -
GLUR: Glutamate racemase | D-Glutamate <=> L-Glutamate | cytosol | 5.1.1.3 | WP_017576617.1 | -
MI1PP: Myo-inositol 1-phosphatase | H2O + 1D-myo-Inositol 1-phosphate => Myo-Inositol + Phosphate | cytosol | 3.1.3.25 | WP_017574930.1 or WP_026116057.1 | -
MPTGex: Murein polymerizing transglycosylase | 2 Undecaprenyl-diphospho-N-acetylmuramoyl-(N-acetylglucosamine)-L-ala-D-glu-meso-2,6-diaminopimeloyl-D-ala-D-ala => 2 H+ + Two linked disacharide pentapeptide murein units (uncrosslinked, middle of chain) + 2 Undecaprenyl diphosphate | extracellular space | - | WP_017577043.1 | -
MCTP1Aex: Murein crosslinking transpeptidase 1A:(A2pm->D-ala) (periplasm) | Two linked disacharide pentapeptide murein units (uncrosslinked, middle of chain) => D-Alanine + Two disacharide linked murein units, pentapeptide crosslinked tetrapeptide (A2pm->D-ala) (middle of chain) | extracellular space | - | WP_017577043.1 | -
MCTP1Bex: Murein crosslinking transpeptidase 1B:(A2pm->A2pm) (periplasm) | Two linked disacharide pentapeptide murein units (uncrosslinked, middle of chain) => D-Alanyl-D-alanine + Two disacharide linked murein units, pentapeptide corsslinked tripeptide (A2pm->A2pm) (middle of chain) | extracellular space | - | WP_017577043.1 | -
MPTG2ex: Murein polymerizing transglycosylase 2 (three linked units) | Two linked disacharide pentapeptide murein units (uncrosslinked, middle of chain) + Undecaprenyl-diphospho-N-acetylmuramoyl-(N-acetylglucosamine)-L-ala-D-glu-meso-2,6-diaminopimeloyl-D-ala-D-ala => H+ + Three linked disacharide pentapeptide murein units (uncrosslinked, middle of chain) + Undecaprenyl diphosphate | extracellular space | - | WP_017577043.1 | -
MCTP2Aex: Murein crosslinking transpeptidase 1A:(A2pm->D-ala) (periplasm) | Three linked disacharide pentapeptide murein units (uncrosslinked, middle of chain) => 2 D-Alanine + Three disacharide linked murein units (pentapeptide crosslinked tetrapeptide (A2pm->D-ala) tetrapeptide corsslinked tetrapeptide (A2pm->D-ala)) (middle of chain) | extracellular space | - | WP_017577043.1 | -
UDCPDP: Undecaprenyl-diphosphatase | H2O + Undecaprenyl diphosphate => H+ + Phosphate + Undecaprenyl phosphate | cytosol | - | WP_017574831.1 | -
UDCPGT: Undecaprenol-phosphate galactosephosphotransferase | 2 H+ + Undecaprenyl phosphate + UDPgalactose => UMP + Undecaprenyl diphosphate galactose | cytosol | - | - | -